L-threonine biosynthesis in Parashewanella curva

Class: Amino-acid biosynthesis. Proteins placed by automatic annotation (unreviewed entries).

Sub-pathway: L-threonine from L-aspartate
Step 1 of 5: aspartate kinase (EC 2.7.2.4). Genes: lysC (D5018_13185, A0A3L8PWQ9)
  L-aspartate + ATP = 4-phospho-L-aspartate + ADP [RHEA:23776]
Step 1 of 5: aspartate kinase (EC 2.7.2.4); homoserine dehydrogenase (EC 1.1.1.3). Genes: D5018_14320 (A0A3L8PUB6), D5018_08975 (A0A3L8PX53)
  L-aspartate + ATP = 4-phospho-L-aspartate + ADP [RHEA:23776]
  L-homoserine + NAD(+) = L-aspartate 4-semialdehyde + NADH + H(+) [RHEA:15757]
  L-homoserine + NADP(+) = L-aspartate 4-semialdehyde + NADPH + H(+) [RHEA:15761]
Step 2 of 5: aspartate-semialdehyde dehydrogenase (EC 1.2.1.11). Genes: asd (D5018_12555, A0A3L8PX01)
  L-aspartate 4-semialdehyde + phosphate + NADP(+) = 4-phospho-L-aspartate + NADPH + H(+) [RHEA:24284]
Step 4 of 5: homoserine kinase (EC 2.7.1.39). Genes: thrB (D5018_14325, A0A3L8PY78)
  L-homoserine + ATP = O-phospho-L-homoserine + ADP + H(+) [RHEA:13985]
Step 5 of 5: threonine synthase (EC 4.2.3.1). Genes: D5018_14330 (A0A3L8PWK6)
  O-phospho-L-homoserine + H2O = L-threonine + phosphate [RHEA:10840]
